Path2Models BMID000000140833: Phenylalanine, tyrosine and tryptophan biosynthesis
Organism: Populus trichocarpa
31 reactions and 58 genes.
The model assigns no subsystems; reactions are grouped by the KEGG pathway of their KEGG reaction, so a group may be only a fragment of its pathway. Arrows are two-way because the pipeline did not curate directions.

1. L-tyrosine:2-oxoglutarate aminotransferase, EC 2.6.1.1, 2.6.1.5, 2.6.1.57, 2.6.1.9
   2-oxoglutarate + L-tyrosine zwitterion <-> 3-(4-hydroxyphenyl)pyruvate + L-glutamate  (intracellular)
   Genes: POPTR_562159 or POPTR_562160 or POPTR_562161 or POPTR_568851 or POPTR_582454 or POPTR_594645 or POPTR_594647 or POPTR_672102 or POPTR_680943 or POPTR_836654 or POPTR_654206 or POPTR_760138 or POPTR_819550 or POPTR_819551 or POPTR_819830 or POPTR_835828 or POPTR_835881 or POPTR_867679 or POPTR_896773 or POPTR_287731
   KEGG R00734

2. L-Tyrosine:oxygen oxidoreductase (deaminating), EC 1.4.3.2
   H(+) + H2O + dioxygen + L-tyrosine zwitterion <-> H(+) + NH4(+) + 3-(4-hydroxyphenyl)pyruvate + hydrogen peroxide  (intracellular)
   Genes: POPTR_287731 or POPTR_562159 or POPTR_562160 or POPTR_562161 or POPTR_568851 or POPTR_582454 or POPTR_594645 or POPTR_594647 or POPTR_654206 or POPTR_672102 or POPTR_680943 or POPTR_819550 or POPTR_819551 or POPTR_835828 or POPTR_835881 or POPTR_836654 or POPTR_867679 or POPTR_896773
   KEGG R00729

3. L-tyrosine:pyruvate aminotransferase, EC 2.6.1.58
   pyruvate + L-tyrosine zwitterion <-> 3-(4-hydroxyphenyl)pyruvate + L-alanine zwitterion  (intracellular)
   Genes: POPTR_287731 or POPTR_562159 or POPTR_562160 or POPTR_562161 or POPTR_568851 or POPTR_582454 or POPTR_594645 or POPTR_594647 or POPTR_654206 or POPTR_672102 or POPTR_680943 or POPTR_819550 or POPTR_819551 or POPTR_835828 or POPTR_835881 or POPTR_836654 or POPTR_867679 or POPTR_896773
   KEGG R09254

4. L-phenylalanine:pyruvate aminotransferase, EC 2.6.1.58
   pyruvate + L-phenylalanine <-> keto-phenylpyruvate + L-alanine zwitterion  (intracellular)
   Genes: POPTR_287731 or POPTR_562159 or POPTR_562160 or POPTR_562161 or POPTR_568851 or POPTR_582454 or POPTR_594645 or POPTR_594647 or POPTR_654206 or POPTR_672102 or POPTR_680943 or POPTR_819550 or POPTR_819551 or POPTR_835828 or POPTR_835881 or POPTR_836654 or POPTR_867679 or POPTR_896773
   KEGG R00692

5. L-Phenylalanine:2-oxoglutarate aminotransferase, EC 2.6.1.1, 2.6.1.24, 2.6.1.42, 2.6.1.5, 2.6.1.57, 2.6.1.58, 2.6.1.60, 2.6.1.7, 2.6.1.9
   2-oxoglutarate + L-phenylalanine <-> keto-phenylpyruvate + L-glutamate  (intracellular)
   Genes: POPTR_287731 or POPTR_562159 or POPTR_562160 or POPTR_562161 or POPTR_568851 or POPTR_582454 or POPTR_594645 or POPTR_594647 or POPTR_672102 or POPTR_680943 or POPTR_836654 or POPTR_654206 or POPTR_760138 or POPTR_819550 or POPTR_819551 or POPTR_819830 or POPTR_835828 or POPTR_835881 or POPTR_867679 or POPTR_896773
   KEGG R00694

6. Chorismate pyruvate-lyase (amino-accepting), EC 4.1.3.27
   H(+) + anthranilate + pyruvate + L-glutamate <-> chorismate(2-) + L-glutamine zwitterion  (intracellular)
   Genes: POPTR_203361 or POPTR_227100 or POPTR_419417 or POPTR_566399
   KEGG R00986

7. 5-O-(1-Carboxyvinyl)-3-phosphoshikimate phosphate-lyase (chorismate-forming), EC 4.2.3.5
   chorismate(2-) + phosphate <-> 5-O-(1-carboxylatovinyl)-3-phosphonatoshikimate  (intracellular)
   Genes: POPTR_655918 or POPTR_724971
   KEGG R01714

8. Phosphoenolpyruvate:3-phosphoshikimate 5-O-(1-carboxyvinyl)-transferase, EC 2.5.1.19
   3-phosphoshikimate + phosphoenolpyruvate <-> 5-O-(1-carboxylatovinyl)-3-phosphonatoshikimate + phosphate  (intracellular)
   Genes: POPTR_552035
   KEGG R03460

9. chorismate pyruvate-lyase (amino-accepting; anthranilate-forming), EC 4.1.3.27
   H(+) + anthranilate + H2O + pyruvate <-> NH4(+) + chorismate(2-)  (intracellular)
   Genes: POPTR_203361 or POPTR_227100 or POPTR_419417 or POPTR_566399
   KEGG R00985

10. Chorismate pyruvatemutase, EC 5.4.99.5
   chorismate(2-) <-> prephenate  (intracellular)
   Genes: POPTR_566969 or POPTR_779123 or POPTR_825577
   KEGG R01715

11. prephenate hydro-lyase (decarboxylating; phenylpyruvate-forming), EC 1.3.1.12, 4.2.1.51, 4.2.1.91
   H(+) + prephenate <-> CO(2) + H2O + keto-phenylpyruvate  (intracellular)
   Genes: POPTR_565256 or POPTR_568031 or POPTR_594833 or POPTR_721464 or POPTR_817706
   KEGG R01373

12. 1-(2-Carboxyphenylamino)-1-deoxy-D-ribulose-5-phosphate carboxy-lyase(cyclizing), EC 4.1.1.48
   H(+) + 1-(2-carboxylatophenylamino)-1-deoxy-D-ribulose 5-phosphate(3-) <-> CO(2) + H2O + (1S,2R)-1-C-(indol-3-yl)glycerol 3-phosphate(2-)  (intracellular)
   Genes: POPTR_834976
   KEGG R03508

13. L-serine hydro-lyase [adding 1-C-(indol-3-yl)glycerol 3-phosphate; L-tryptophan and glyceraldehyde-3-phosphate-forming], EC 4.2.1.20
   H2O + D-glyceraldehyde 3-phosphate + L-tryptophan zwitterion <-> L-serine + (1S,2R)-1-C-(indol-3-yl)glycerol 3-phosphate(2-)  (intracellular)
   Genes: POPTR_1093217 or POPTR_266088 or POPTR_773968 or POPTR_818693 or POPTR_888009
   KEGG R02722

14. (1S,2R)-1-C-(indol-3-yl)glycerol 3-phosphate D-glyceraldehyde-3-phosphate-lyase, EC 4.1.2.8, 4.2.1.20
   indole + D-glyceraldehyde 3-phosphate <-> (1S,2R)-1-C-(indol-3-yl)glycerol 3-phosphate(2-)  (intracellular)
   Genes: POPTR_818693
   KEGG R02340

15. L-serine hydro-lyase (adding indole; L-tryptophan-forming), EC 4.2.1.122, 4.2.1.20
   H2O + L-tryptophan zwitterion <-> indole + L-serine  (intracellular)
   Genes: POPTR_1093217 or POPTR_266088 or POPTR_773968 or POPTR_888009 or POPTR_818693
   KEGG R00674

16. L-arogenate hydro-lyase (decarboxylating; L-phenylalanine-forming), EC 4.2.1.51, 4.2.1.91
   H(+) + L-arogenate(1-) <-> CO(2) + H2O + L-phenylalanine  (intracellular)
   Genes: POPTR_565256 or POPTR_568031 or POPTR_594833 or POPTR_721464 or POPTR_817706
   KEGG R00691

17. L-arogenate:NADP+ oxidoreductase, EC 1.3.1.43, 1.3.1.78, 1.3.1.79
   CO(2) + NADPH + L-tyrosine zwitterion <-> NADP(+) + L-arogenate(1-)  (intracellular)
   Genes: POPTR_583659 or POPTR_597623
   KEGG R00733

18. L-arogenate:2-oxoglutarate aminotransferase, EC 2.6.1.57, 2.6.1.78
   oxaloacetate + L-arogenate(1-) <-> L-aspartate(1-) + prephenate  (intracellular)
   Genes: POPTR_760138 or POPTR_819830
   KEGG R01731

19. L-arogenate:2-oxoglutarate aminotransferase, EC 2.6.1.79
   2-oxoglutarate + L-arogenate(1-) <-> prephenate + L-glutamate  (intracellular)
   Genes: POPTR_760138 or POPTR_819830
   KEGG R07276

20. L-arogenate:NAD+ oxidoreductase, EC 1.3.1.43, 1.3.1.79
   NADH(2-) + CO(2) + L-tyrosine zwitterion <-> L-arogenate(1-) + NAD(+)  (intracellular)
   Genes: POPTR_583659 or POPTR_597623
   KEGG R00732

21. L-phenylalanine:NAD+ oxidoreductase (deaminating), EC 1.4.1.20, 1.4.1.9
   H2O + NAD(+) + L-phenylalanine <-> H(+) + NADH(2-) + NH4(+) + keto-phenylpyruvate  (intracellular)
   Genes: POPTR_287731 or POPTR_562159 or POPTR_562160 or POPTR_562161 or POPTR_568851 or POPTR_582454 or POPTR_594645 or POPTR_594647 or POPTR_654206 or POPTR_672102 or POPTR_680943 or POPTR_819550 or POPTR_819551 or POPTR_835828 or POPTR_835881 or POPTR_836654 or POPTR_867679 or POPTR_896773
   KEGG R00688

22. shikimate:NAD+ 3-oxidoreductase, EC 1.1.1.-, 1.1.1.25, 1.1.1.282
   H(+) + NADH(2-) + 3-Dehydroshikimate <-> shikimate + NAD(+)  (intracellular)
   Genes: POPTR_240966 or POPTR_565769 or POPTR_570919 or POPTR_742170 or POPTR_824203
   KEGG R06847

23. ATP:shikimate 3-phosphotransferase, EC 2.7.1.71
   H(+) + 3-phosphoshikimate + ADP <-> ATP + shikimate  (intracellular)
   Genes: POPTR_207698 or POPTR_754395 or POPTR_819856 or POPTR_827558
   KEGG R02412

24. Shikimate:NADP+ 3-oxidoreductase, EC 1.1.1.25, 1.1.1.282
   H(+) + NADPH + 3-Dehydroshikimate <-> NADP(+) + shikimate  (intracellular)
   Genes: POPTR_240966 or POPTR_565769 or POPTR_570919 or POPTR_742170 or POPTR_824203
   KEGG R02413

25. Shikimate:pyrroloquinoline-quinone 3-oxidoreductase, EC 1.1.5.8, 1.1.99.25
   3-Dehydroshikimate + pyrroloquinoline quinol(3-) <-> pyrroloquinoline quinone + shikimate  (intracellular)
   Genes: POPTR_240966 or POPTR_565769 or POPTR_570919 or POPTR_742170 or POPTR_824203
   KEGG R02415

26. L-Phenylalanine:oxygen oxidoreductase (deaminating), EC 1.4.3.2
   H2O + dioxygen + L-phenylalanine <-> NH4(+) + keto-phenylpyruvate + hydrogen peroxide  (intracellular)
   Genes: POPTR_287731 or POPTR_562159 or POPTR_562160 or POPTR_562161 or POPTR_568851 or POPTR_582454 or POPTR_594645 or POPTR_594647 or POPTR_654206 or POPTR_672102 or POPTR_680943 or POPTR_819550 or POPTR_819551 or POPTR_835828 or POPTR_835881 or POPTR_836654 or POPTR_867679 or POPTR_896773
   KEGG R00689

27. Phosphoenolpyruvate:D-erythrose-4-phosphate C-(1-carboxyvinyl)transferase (phosphate hydrolysing, 2-carboxy-2-oxoethyl-forming), EC 2.5.1.54, 4.1.2.15
   H2O + D-erythrose 4-phosphate(2-) + phosphoenolpyruvate <-> 7-phospho-2-dehydro-3-deoxy-D-arabino-heptonate + phosphate  (intracellular)
   Genes: POPTR_207353 or POPTR_559072 or POPTR_830232
   KEGG R01826

28. 2-Dehydro-3-deoxy-D-arabino-heptonate 7-phosphate phosphate-lyase (cyclyzing), EC 4.2.3.4, 4.6.1.3
   (-)-3-dehydroquinate + phosphate <-> 7-phospho-2-dehydro-3-deoxy-D-arabino-heptonate  (intracellular)
   Genes: POPTR_836577
   KEGG R03083

29. N-(5-Phospho-D-ribosyl)anthranilate:pyrophosphate phosphoribosyl-transferase, EC 2.4.2.18
   anthranilate + 5-phosphoribosyl diphosphate <-> diphosphate(3-) + N-(5-phosphonato-beta-D-ribosyl)anthranilate  (intracellular)
   Genes: POPTR_423398
   KEGG R01073

30. N-(5-Phospho-beta-D-ribosyl)anthranilate ketol-isomerase, EC 5.3.1.24
   N-(5-phosphonato-beta-D-ribosyl)anthranilate <-> 1-(2-carboxylatophenylamino)-1-deoxy-D-ribulose 5-phosphate(3-)  (intracellular)
   Genes: POPTR_564037
   KEGG R03509

31. 3-Dehydroquinate hydro-lyase, EC 4.2.1.10
   H2O + 3-Dehydroshikimate <-> (-)-3-dehydroquinate  (intracellular)
   Genes: POPTR_240966 or POPTR_565769 or POPTR_570919 or POPTR_742170 or POPTR_824203
   KEGG R03084